Formaldehyde degradation in Halomonas korlensis

Class: One-carbon metabolism. Proteins placed by automatic annotation (unreviewed entries).

Sub-pathway: formate from formaldehyde (glutathione route)
Step 1 of 3: S-(hydroxymethyl)glutathione synthase (EC 4.4.1.22). Genes: gfa (SAMN04487955_11022, A0A1I7JDC1)
  S-(hydroxymethyl)glutathione = glutathione + formaldehyde [RHEA:22488]
